A KEGG organism pathway
Organism: Thermus scotoductus (Prokaryotes > Bacteria > Deinococcota > Thermus)
Derived from the reference map by orthology, which does not show that the pathway is active here.

Reactions:
  5-Oxoproline => L-Glutamate. ATP + 5-Oxoproline + 2 H2O <=> ADP + Orthophosphate + L-Glutamate (R00251, EC 3.5.2.9). Catalysed by 5-oxoprolinase (ATP-hydrolysing) subunit A: lamB (TSC_c10600).
  Glutathione => Cys-Gly + L-Glutamate. Glutathione + H2O <=> Cys-Gly + L-Glutamate (R00494, EC 3.4.19.13). Catalysed by gamma-glutamyltranspeptidase / glutathione hydrolase: TSC_c12020.
  Cys-Gly => Glycine + L-Cysteine. Cys-Gly + H2O <=> L-Cysteine + Glycine (R00899, EC 3.4.11.1). Catalysed by leucyl aminopeptidase: pepA (TSC_c01150).
  Glutathione + L-Amino acid => (5-L-Glutamyl)-L-amino acid + Cys-Gly. Glutathione + L-Amino acid <=> Cys-Gly + (5-L-Glutamyl)-L-amino acid (R01262, EC 2.3.2.2). Catalysed by gamma-glutamyltranspeptidase / glutathione hydrolase: TSC_c12020.
  R-S-Glutathione => R-S-Cysteinylglycine + L-Glutamate. R-S-Glutathione + H2O <=> R-S-Cysteinylglycine + L-Glutamate (R03916, EC 2.3.2.2). Catalysed by gamma-glutamyltranspeptidase / glutathione hydrolase: TSC_c12020.
  R-S-Cysteinylglycine => S-Substituted L-cysteine + Glycine. R-S-Cysteinylglycine + H2O <=> S-Substituted L-cysteine + Glycine (R04951, EC 3.4.11.1). Catalysed by leucyl aminopeptidase: pepA.
  NADP+ => NADPH. Isocitrate + NADP+ <=> 2-Oxoglutarate + CO2 + NADPH + H+ (R00267, EC 1.1.1.42). Catalysed by isocitrate dehydrogenase: icd1 (TSC_c18520).
  NADP+ => NADPH. 6-Phospho-D-gluconate + NADP+ <=> D-Ribulose 5-phosphate + CO2 + NADPH + H+ (R01528, EC 1.1.1.44). Catalysed by 6-phosphogluconate dehydrogenase: TSC_c11220.
  NADP+ => NADPH. beta-D-Glucose 6-phosphate + NADP+ <=> D-Glucono-1,5-lactone 6-phosphate + NADPH + H+ (R02736, EC 1.1.1.363, 1.1.1.49). Catalysed by glucose-6-phosphate 1-dehydrogenase: zwf (TSC_c11210).
  Putrescine => Spermidine. S-Adenosylmethioninamine + Putrescine <=> 5'-Methylthioadenosine + Spermidine (R01920, EC 2.5.1.16). Catalysed by spermidine synthase: speE (TSC_c18100).
  Cadaverine => Aminopropylcadaverine. S-Adenosylmethioninamine + Cadaverine <=> 5'-Methylthioadenosine + Aminopropylcadaverine (R08359, EC 2.5.1.16). Catalysed by spermidine synthase: speE.

This pathway is Glutathione metabolism - Thermus scotoductus.
KEGG pathway tsc00480
Class: Metabolism > Metabolism of other amino acids
